L-phenylalanine biosynthesis I

Organism: Bifidobacterium breve 689b
Source: Bifidobacterium_breve_689b_PGDB PathoLogic 1.0 (computationally predicted pathway/genome database)

Identifier: PHESYN
Pathway class: L-phenylalanine Biosynthesis
Part of: superpathway of L-phenylalanine biosynthesis; superpathway of aromatic amino acid biosynthesis
Linked pathways: chorismate -> chorismate biosynthesis I; prephenate -> L-tyrosine biosynthesis I
Evidence: computational

Reaction steps:
1. chorismate => prephenate (EC 5.4.99.5; CHORISMATEMUT-RXN)
   no enzyme is linked to this step in the database
2. H+ + prephenate => 3-phenyl-2-oxopropanoate + H2O + CO2 (EC 4.2.1.51; PREPHENATEDEHYDRAT-RXN)
   enzyme: Prephenate dehydratase, encoded by pheA (KFKCNJGC_01259)
3. 3-phenyl-2-oxopropanoate + L-glutamate <=> L-phenylalanine + 2-oxoglutarate (EC 2.6.1.1, 2.6.1.57, 2.6.1.27; RXN-10814)
   enzyme: Aspartate aminotransferase, encoded by KFKCNJGC_01798, aspC (KFKCNJGC_01510)

Genes (3): pheA, KFKCNJGC_01798, aspC
